Organism: Levilactobacillus hammesii DSM 16381. Proteins placed by automatic annotation (unreviewed entries).

Sub-pathway: carbamoyl phosphate from bicarbonate
Step 1 of 1: carbamoyl-phosphate synthase (glutamine-hydrolyzing) (EC 6.3.5.5). Genes: carA (FD28_GL002044, A0A0R1UX35)
  hydrogencarbonate + L-glutamine + 2 ATP + H2O = carbamoyl phosphate + L-glutamate + 2 ADP + phosphate + 2 H(+) [RHEA:18633]
  L-glutamine + H2O = L-glutamate + NH4(+) [RHEA:15889]

Not placed at a step:
Other members. Genes: argR (FD28_GL000193, A0A0R1UPL2), argR (FD28_GL001541, A0A0R1UQ35)

Pathway: L-arginine biosynthesis (amino-acid biosynthesis) in Levilactobacillus hammesii DSM 16381.
